# Sphingolipid metabolism - Dietzia lutea
KEGG pathway dlu00600
Organism: Dietzia lutea (Prokaryotes > Bacteria > Actinomycetota > Dietzia)
Derived from the reference map by orthology, which does not show that the pathway is active here.
Class: Metabolism > Lipid metabolism

Reactions
Palmitoyl-CoA => 3-Dehydrosphinganine. Palmitoyl-CoA + L-Serine <=> 3-Dehydrosphinganine + CoA + CO2 (R01281, EC 2.3.1.50). Catalysed by serine palmitoyltransferase: A6035_11990.
N-Acylsphingosine => Sphingosine. N-Acylsphingosine + H2O <=> Fatty acid + Sphingosine (R01494, EC 3.5.1.23). Catalysed by neutral ceramidase: A6035_01650.
Sphingosine 1-phosphate => Ethanolamine phosphate. Sphingosine 1-phosphate <=> Ethanolamine phosphate + Hexadecenal (R06516, EC 4.1.2.27). Catalysed by sphinganine-1-phosphate aldolase: A6035_07970.
Dihydroceramide => Sphinganine. Dihydroceramide + H2O <=> Fatty acid + Sphinganine (R06518, EC 3.5.1.23). Catalysed by neutral ceramidase: A6035_01650.
Sphinganine 1-phosphate => Ethanolamine phosphate. Sphinganine 1-phosphate <=> Ethanolamine phosphate + Hexadecanal (R02464, EC 4.1.2.27). Catalysed by sphinganine-1-phosphate aldolase: A6035_07970.
Phytoceramide => Phytosphingosine. Phytoceramide + H2O <=> Fatty acid + Phytosphingosine (R06528, EC 3.5.1.23). Catalysed by neutral ceramidase: A6035_01650.
